Organism: Pelistega indica. Proteins placed by automatic annotation (unreviewed entries).

Sub-pathway: L-glutamate from L-proline
Step 2 of 2: L-glutamate gamma-semialdehyde dehydrogenase (EC 1.2.1.88); proline dehydrogenase (EC 1.5.5.2). Genes: putA (V757_10830, V8FU38)
  L-glutamate 5-semialdehyde + NAD(+) + H2O = L-glutamate + NADH + 2 H(+) [RHEA:30235]
  L-proline + a quinone = (S)-1-pyrroline-5-carboxylate + a quinol + H(+) [RHEA:23784]

Pathway: L-proline degradation into L-glutamate (amino-acid degradation) in Pelistega indica.
